Thiamine metabolism in Eggerthella lenta DSM 11767
Subsystem of AGORA2 Eggerthella lenta DSM 11767, a genome-scale metabolic model of Eggerthella lenta DSM 11767, version 2.01. It holds 9 reactions and 24 genes.

1. 4-amino-5-hydroxymethyl-2-methylpyrimidine synthetase
   5-amino-1-(5-phospho-D-ribosyl)imidazole + Water -> 4-Amino-5-hydroxymethyl-2-methylpyrimidine + glycolaldehyde + 0.5 O2 + hydrogenphosphate  (cytosol)
   Genes: Eggerthella_lenta_DSM11767.CDS.1183 or Eggerthella_lenta_DSM11767.CDS.1183_CDS
   MetaNetX MNXR80464

2. hydroxymethylpyrimidine kinase (ATP), EC 2.7.1.49
   4-Amino-5-hydroxymethyl-2-methylpyrimidine + ATP -> 4-Amino-2-methyl-5-phosphomethylpyrimidine + ADP + proton  (cytosol)
   Genes: Eggerthella_lenta_DSM11767.CDS.1180 or Eggerthella_lenta_DSM11767.CDS.1180_CDS
   MetaNetX MNXR2985

3. phosphomethylpyrimidine kinase, EC 2.7.4.7
   4-Amino-2-methyl-5-phosphomethylpyrimidine + ATP -> 2-Methyl-4-amino-5-hydroxymethylpyrimidine diphosphate + ADP  (cytosol)
   Genes: Eggerthella_lenta_DSM11767.CDS.1180 or Eggerthella_lenta_DSM11767.CDS.1180_CDS
   MetaNetX MNXR69768

4. thiamine-phosphate diphosphorylase, EC 2.5.1.3
   2-Methyl-4-amino-5-hydroxymethylpyrimidine diphosphate + 4-Methyl-5-(2-phosphoethyl)-thiazole + proton -> Diphosphate + Thiamin monophosphate  (cytosol)
   Genes: Eggerthella_lenta_DSM11767.CDS.1181_CDS or Eggerthella_lenta_DSM11767.CDS.1181
   MetaNetX MNXR55960

5. 4-amino-2-methyl-5-phosphomethylpyrimidine synthetase
   5-amino-1-(5-phospho-D-ribosyl)imidazole + Water + Nicotinamide adenine dinucleotide -> 4-Amino-2-methyl-5-phosphomethylpyrimidine + 2 Formate + 3 proton + Nicotinamide adenine dinucleotide - reduced  (cytosol)
   MetaNetX MNXR68362

6. thiazole phosphate synthesis
   ATP + L-cysteine + 1-deoxy-D-xylulose 5-phosphate + L-tyrosine -> 4-Hydroxy-benzyl alcohol + 4-Methyl-5-(2-phosphoethyl)-thiazole + L-alanine + AMP + Carbon dioxide + Water + proton + Diphosphate  (cytosol)
   Genes: (Eggerthella_lenta_DSM11767.CDS.3375_CDS or Eggerthella_lenta_DSM11767.CDS.1343 or Eggerthella_lenta_DSM11767.CDS.36 or Eggerthella_lenta_DSM11767.CDS.36_CDS or Eggerthella_lenta_DSM11767.CDS.3375 or Eggerthella_lenta_DSM11767.CDS.1343_CDS) and (Eggerthella_lenta_DSM11767.CDS.1406 or Eggerthella_lenta_DSM11767.CDS.1406_CDS) and unknown genes and (Eggerthella_lenta_DSM11767.CDS.1405 or Eggerthella_lenta_DSM11767.CDS.1405_CDS) and (Eggerthella_lenta_DSM11767.CDS.1407_CDS or Eggerthella_lenta_DSM11767.CDS.1407)
   MetaNetX MNXR69971

7. Thiamin Pyrophosphokinase (Ec 2.7.6.2)
   ATP + Thiamin -> AMP + proton + Thiamine diphosphate  (cytosol)
   Genes: Eggerthella_lenta_DSM11767.CDS.1192 or Eggerthella_lenta_DSM11767.CDS.1192_CDS
   KEGG R00619; MetaNetX MNXR104886

8. thiaminase, EC 3.5.99.2
   Water + Thiamin -> 4-Amino-5-hydroxymethyl-2-methylpyrimidine + 4-Methyl-5-(2-hydroxyethyl)-thiazole + proton  (cytosol)
   Genes: Eggerthella_lenta_DSM11767.CDS.1282_CDS or Eggerthella_lenta_DSM11767.CDS.1282
   MetaNetX MNXR5106

9. hydroxyethylthiazole kinase, EC 2.7.1.50
   4-Methyl-5-(2-hydroxyethyl)-thiazole + ATP -> 4-Methyl-5-(2-phosphoethyl)-thiazole + ADP + proton  (cytosol)
   Genes: Eggerthella_lenta_DSM11767.CDS.1182_CDS or Eggerthella_lenta_DSM11767.CDS.1182
   MetaNetX MNXR2946